Glycosylphosphatidylinositol(GPI)-anchor biosynthesis in Plasmodium berghei (strain Anka)
Subsystem of Path2Models BMID000000141731, a genome-scale metabolic model of Plasmodium berghei (strain Anka). It holds 3 reactions and 3 genes.
The model assigns no subsystems; reactions are grouped by the KEGG pathway of their KEGG reaction, so a group may be only a fragment of its pathway. Arrows are two-way because the pipeline did not curate directions.

- UDP + MNXM9315 <=> UDP-N-acetyl-alpha-D-glucosamine(2-) + a 1-phosphatidyl-1D-myo-inositol in the intracellular. R05916_c (EC 2.4.1.198), encoded by PB106808_00_0. KEGG R05916.
- Dolichyl phosphate + MNXM9293 <=> Dolichyl phosphate D-mannose + MNXM9282 in the intracellular. R05919_c, encoded by PB300500_00_0. KEGG R05919.
- Dolichyl phosphate D-mannose + MNXM9301 <=> MNXM7903 + Dolichyl phosphate in the intracellular. R05922_c (EC 2.4.1.-), encoded by PB000480_03_0. KEGG R05922.

Genes: PB300500_00_0, PB000480_03_0, PB106808_00_0